Multi-process regulation > G-protein-dependent signalling > G-protein coupled receptor (GPCR)
Petunia axillaris, MapMan bin assignment (PLAZA 5.0)

Identifier: 27.9.1
Parent bin: Multi-process regulation > G-protein-dependent signalling

Genes assigned to this bin (1):
- Peaxi162Scf00486g00116
